MapMan bin: Phytohormone action > auxin > biosynthesis
Species: Davidia involucrata
Database: MapMan bin assignment (PLAZA 5.0)
Identifier: 11.2.1
Parent bin: Phytohormone action > auxin
Child terms with annotated genes: Phytohormone action > auxin > biosynthesis > indole-3-pyruvic acid (IPyA) pathway (19); Phytohormone action > auxin > biosynthesis > indole-3-acetamide (IAM) pathway (2)

Phytohormone action > auxin > biosynthesis > indole-3-pyruvic acid (IPyA) pathway (19):
Dinv20616, Dinv11300, Dinv39965, Dinv41604, Dinv27141, Dinv43043, Dinv25786, Dinv36633, Dinv30199, Dinv38552, Dinv25787, Dinv14221, Dinv19253, Dinv32995, Dinv30249, Dinv11592, Dinv24808, Dinv11301, Dinv29778

Phytohormone action > auxin > biosynthesis > indole-3-acetamide (IAM) pathway (2):
Dinv04131, Dinv04127
